# Pediococcus pentosaceus SRCM102738

Carbohydrate-active enzymes of this genome, by CAZy family (locus or protein name [GenBank protein]).
Taxonomy ID: 1255
Lineage: cellular organisms; Bacteria; Bacillati; Bacillota; Bacilli; Lactobacillales; Lactobacillaceae; Pediococcus
Glycoside Hydrolases (GH) in 24 proteins; GlycosylTransferases (GT) in 24 proteins; Carbohydrate Esterases (CE) in 2 proteins; Carbohydrate-Binding Modules (CBM) in 4 proteins

GH1 (5): C7M48_00525 (Bglh_1) [QHM64794.1]; C7M48_01324 (Bglh_2) [QHM65582.1]; C7M48_00800 (Bgla_1) [QHM65067.1]; C7M48_01153 (Bgla_3) [QHM65411.1]; C7M48_00978 (Bgla_2) [QHM65238.1]
GH2 (1): C7M48_00877 (LacL) [QHM65140.1]
GH13 (2): C7M48_01124 (TreA) [QHM65383.1]; C7M48_01834 (MalL) [QHM66060.1]
GH25 (2): C7M48_00123 [QHM64420.1]; C7M48_00519 [QHM64788.1]
GH31 (1): C7M48_00900 (YicI) [QHM65163.1]
GH32 (2): C7M48_00580 (SacC) [QHM64848.1]; C7M48_01836 (ScrB) [QHM66062.1]
GH36 (2): C7M48_01842 (Agask_2) [QHM66068.1]; C7M48_01838 (Agask_1) [QHM66064.1]
GH65 (1): C7M48_00141 (MalP) [QHM64438.1]
GH73 (2): C7M48_01550 (LytG) [QHM65792.1]; C7M48_00631 (Lyta_2) [QHM64898.1]
GH123 (1): C7M48_01329 [QHM65587.1]
GH126 (1): C7M48_00764 [QHM65031.1]
GH127 (1): C7M48_00930 (Hypba1) [QHM65193.1]
GH170 (1): C7M48_00852 [QHM65115.1]
GHnc (1): C7M48_00115 (Smc_1) [QHM64412.1]
GT2 (8): C7M48_01224 (RgtE) [QHM65482.1]; C7M48_01316 (CsbB) [QHM65574.1]; C7M48_01318 (Tarf_1) [QHM65576.1]; C7M48_00530 (EpsJ) [QHM64799.1]; C7M48_00761 (Icaa_1) [QHM65028.1]; C7M48_00959 (Icaa_2) [QHM65222.1]; C7M48_01225 (BcsA) [QHM65483.1]; C7M48_00979 (PgaC) [QHM65239.1]
GT4 (6): C7M48_00857 (TagE) [QHM65120.1]; C7M48_00494 [QHM64764.1]; C7M48_01016 (Gtf1_2) [QHM65275.1]; C7M48_00536 (EpsF) [QHM64805.1]; C7M48_00858 (Gtf1_1) [QHM65121.1]; C7M48_00493 (CpoA) [QHM64763.1]
GT8+GT8 (1): C7M48_00866 (GspA) [QHM65129.1]
GT26 (1): C7M48_01400 (TagA) [QHM65649.1]
GT28 (1): C7M48_01735 (MurG) [QHM65962.1]
GT51 (2): C7M48_00370 (PbpF) [QHM64666.1]; C7M48_00176 (PonA) [QHM64473.1]
GT111 (1): C7M48_00537 [QHM64806.1]
GT113 (1): C7M48_00534 (WbbI) [QHM64803.1]
GT119 (2): C7M48_01766 (FtsW) [QHM65993.1]; C7M48_01611 (RodA) [QHM65851.1]
GT125 (1): C7M48_00533 [QHM64802.1]
CE9 (2): C7M48_01174 (Naga_1) [QHM65432.1]; C7M48_01398 (Naga_2) [QHM65647.1]
CBM50 (2): C7M48_01569 [QHM65811.1]; C7M48_01053 [QHM65312.1]
CBM50+CBM50 (1): C7M48_01758 (LytE) [QHM65985.1]
CBM50+GHnc (1): C7M48_01568 (IsaA) [QHM65810.1]